A KEGG organism pathway
Organism: Sphingobium chlorophenolicum (Prokaryotes > Bacteria > Alphaproteobacteria > Sphingobium)
Projected from a reference pathway through KEGG orthologs, so not all of it need apply to this organism.

## Reaction sequence 1 (genes listed for only part of it)
Step 1: Sulfur-carrier protein => Adenylyl-[sulfur-carrier protein]. Reaction R07459. No gene is listed for this step.
Step 2: Adenylyl-[sulfur-carrier protein] => Thiocarboxy-[sulfur-carrier protein]. Reaction R07461. No gene is listed for this step.
Step 3: New starting compound: L-Tyrosine => Iminoglycine. Reaction R10246. No gene is listed for this step.
Step 4: 1-Deoxy-D-xylulose 5-phosphate + Iminoglycine + Thiocarboxy-[sulfur-carrier protein] => 2-[(2R,5Z)-2-Carboxy-4-methylthiazol-5(2H)-ylidene]ethyl phosphate. 1-Deoxy-D-xylulose 5-phosphate + Iminoglycine + Thiocarboxy-[sulfur-carrier protein] <=> 2-[(2R,5Z)-2-Carboxy-4-methylthiazol-5(2H)-ylidene]ethyl phosphate + Sulfur-carrier protein + 2 H2O (R10247, EC 2.8.1.10). Catalysed by thiazole synthase: Sphch_1676.
Step 5: 2-[(2R,5Z)-2-Carboxy-4-methylthiazol-5(2H)-ylidene]ethyl phosphate => 2-(2-Carboxy-4-methylthiazol-5-yl)ethyl phosphate. Reaction R09977. No gene is listed for this step.
Step 6: New starting compound: Aminoimidazole ribotide => 4-Amino-2-methyl-5-(phosphooxymethyl)pyrimidine. Aminoimidazole ribotide + S-Adenosyl-L-methionine <=> 4-Amino-2-methyl-5-(phosphooxymethyl)pyrimidine + 5'-Deoxyadenosine + L-Methionine + Formate + CO (R03472, EC 4.1.99.17). Catalysed by phosphomethylpyrimidine synthase: Sphch_2005.
Step 7: 4-Amino-2-methyl-5-(phosphooxymethyl)pyrimidine => 4-Amino-5-hydroxymethyl-2-methylpyrimidine diphosphate. ATP + 4-Amino-2-methyl-5-(phosphooxymethyl)pyrimidine <=> ADP + 4-Amino-5-hydroxymethyl-2-methylpyrimidine diphosphate (R04509, EC 2.7.4.7). Catalysed by hydroxymethylpyrimidine/phosphomethylpyrimidine kinase: Sphch_1467.
Step 8: 4-Amino-5-hydroxymethyl-2-methylpyrimidine diphosphate + 2-(2-Carboxy-4-methylthiazol-5-yl)ethyl phosphate => Thiamin monophosphate. 4-Amino-5-hydroxymethyl-2-methylpyrimidine diphosphate + 2-(2-Carboxy-4-methylthiazol-5-yl)ethyl phosphate <=> Thiamin monophosphate + Diphosphate + CO2 (R10712, EC 2.5.1.3). Catalysed by thiamine-phosphate pyrophosphorylase: Sphch_1191, Sphch_2239.
Step 9: Thiamin monophosphate => Thiamin diphosphate. ATP + Thiamin monophosphate <=> ADP + Thiamin diphosphate (R00617, EC 2.7.4.16). Catalysed by thiamine-monophosphate kinase: Sphch_2385.

## Reaction sequence 2 (genes listed for only part of it)
Step 1: 5-(2-Hydroxyethyl)-4-methylthiazole => 4-Methyl-5-(2-phosphooxyethyl)thiazole. Reaction R04448. No gene is listed for this step.
Step 2: New starting compound: 4-Amino-5-hydroxymethyl-2-methylpyrimidine => 4-Amino-2-methyl-5-(phosphooxymethyl)pyrimidine. ATP + 4-Amino-5-hydroxymethyl-2-methylpyrimidine <=> ADP + 4-Amino-2-methyl-5-(phosphooxymethyl)pyrimidine (R03471, EC 2.7.1.49). Catalysed by hydroxymethylpyrimidine/phosphomethylpyrimidine kinase: Sphch_1467.
Step 3: 4-Amino-2-methyl-5-(phosphooxymethyl)pyrimidine => 4-Amino-5-hydroxymethyl-2-methylpyrimidine diphosphate. Reaction R04509 (Sphch_1467), as in step 7 of reaction sequence 1.
Step 4: 4-Amino-5-hydroxymethyl-2-methylpyrimidine diphosphate + 4-Methyl-5-(2-phosphooxyethyl)thiazole => Thiamin monophosphate. 4-Amino-5-hydroxymethyl-2-methylpyrimidine diphosphate + 4-Methyl-5-(2-phosphooxyethyl)thiazole <=> Diphosphate + Thiamin monophosphate (R03223, EC 2.5.1.3). Catalysed by thiamine-phosphate pyrophosphorylase: Sphch_1191, Sphch_2239.

## Further reactions
  Thiamin diphosphate => Thiamin triphosphate. Thiamin diphosphate + ADP <=> Thiamin triphosphate + AMP (R11319, EC 2.7.4.3). Catalysed by adenylate kinase: Sphch_1808.
  D-Glyceraldehyde 3-phosphate + Pyruvate => 1-Deoxy-D-xylulose 5-phosphate. Pyruvate + D-Glyceraldehyde 3-phosphate <=> 1-Deoxy-D-xylulose 5-phosphate + CO2 (R05636, EC 2.2.1.7). Catalysed by 1-deoxy-D-xylulose-5-phosphate synthase: Sphch_1123.
  [Enzyme]-cysteine + L-Cysteine => [Enzyme]-S-sulfanylcysteine. [Enzyme]-cysteine + L-Cysteine <=> [Enzyme]-S-sulfanylcysteine + L-Alanine (R07460, EC 2.8.1.7). Catalysed by cysteine desulfurase: Sphch_0631, Sphch_0632.

Name of this pathway: Thiamine metabolism - Sphingobium chlorophenolicum
KEGG pathway sch00730
Class: Metabolism > Metabolism of cofactors and vitamins
